Organism: Digitaria exilis
Source: MapMan bin assignment (PLAZA 5.0)

Genes assigned to this bin (2):
- Dexi3B01G0032880
- Dexi3A01G0031510

MapMan bin: Protein biosynthesis > aminoacyl-tRNA synthetase activities > phenylalanine-tRNA ligase
Identifier: 17.2.15
Parent bin: Protein biosynthesis > aminoacyl-tRNA synthetase activities
